Propanoyl-CoA degradation in Physeter macrocephalus

Class: Metabolic intermediate metabolism. Proteins placed by automatic annotation (unreviewed entries).

Sub-pathway: succinyl-CoA from propanoyl-CoA
Step 1 of 3: propionyl-CoA carboxylase (EC 6.4.1.3). Genes: PCCA (A0A2Y9EJ05)
  propanoyl-CoA + hydrogencarbonate + ATP = (S)-methylmalonyl-CoA + ADP + phosphate + H(+) [RHEA:23720]
  butanoyl-CoA + hydrogencarbonate + ATP = (2S)-ethylmalonyl-CoA + ADP + phosphate + H(+) [RHEA:59520]
